palmitate biosynthesis I (animals and fungi) in Penicillium roqueforti
Subsystem of Proqueforti (Penicillium-GEMs), a genome-scale metabolic model of Penicillium roqueforti. It holds 6 reactions and 1 gene.
The model file names no subsystems; reactions are grouped by the subsystem or pathway that their identifiers have in BiGG, VMH, KEGG or MetaCyc, so a group may be only a fragment of its pathway.

reaction | equation | compartment | EC | gene rule | PMID
no name ENZRXN-15299 | H+ + an octanoyl-[acp] + malonyl-CoA -> CoA + a 3-oxo-decanoyl-[acp] + CO2 | CCO-CYTOSOL | - | PROQFM164_S03g001659 | -
no name ENZRXN-21692 | malonyl-CoA + a hexanoyl-[acyl-carrier-protein] + H+ -> CO2 + CoA + a 3-oxo-octanoyl-[acp] | CCO-CYTOSOL | - | PROQFM164_S03g001659 | -
no name ENZRXN-15302 | a myristoyl-[acp] + H+ + malonyl-CoA -> CoA + a 3-oxo-palmitoyl-[acp] + CO2 | CCO-CYTOSOL | - | PROQFM164_S03g001659 | -
no name ENZRXN-15300 | malonyl-CoA + a decanoyl-[acp] + H+ -> CO2 + CoA + a 3-oxo-dodecanoyl-[acp] | CCO-CYTOSOL | - | PROQFM164_S03g001659 | -
no name ENZRXN-15297 | a butyryl-[acp] + H+ + malonyl-CoA -> CO2 + a 3-oxo-hexanoyl-[acp] + CoA | CCO-CYTOSOL | - | PROQFM164_S03g001659 | -
no name ENZRXN-21695 | malonyl-CoA + H+ + a dodecanoyl-[acp] -> CO2 + CoA + a 3-oxo-myristoyl-[acp] | CCO-CYTOSOL | - | PROQFM164_S03g001659 | -